Organism: Polaribacter vadi. Proteins placed by automatic annotation (unreviewed entries).

Other members. Genes: glgB (LPB3_00910, A0A1B8U2Z1)

Pathway: glycogen biosynthesis (glycan biosynthesis) in Polaribacter vadi.
